Gut microbiome atlas model msp_1323: Lysine biosynthesis
Organism: unclassified Flavonifractor (metagenomic species pangenome msp_1323)
8 reactions.
The model file names no subsystems; reactions are grouped by the subsystem or pathway that their identifiers have in BiGG, VMH, KEGG or MetaCyc, so a group may be only a fragment of its pathway.

reaction | equation | compartment | EC | gene rule | PMID
rxn01972: N6-Acetyl-LL-2,6-diaminoheptanedioate amidohydrolase | H2O + N-acetyl-LL-2,6-diaminopimelate → Acetate + LL-2,6-Diaminopimelate | cytosol | 3.5.1.47 | - | -
rxn01973: N-Succinyl-LL-2,6-diaminoheptanedioate amidohydrolase | H2O + N-Succinyl-L-2,6-diaminopimelate ⇌ Succinate + LL-2,6-Diaminopimelate | cytosol | 3.5.1.18 | - | -
rxn01974: LL-2,6-Diaminoheptanedioate 2-epimerase | LL-2,6-Diaminopimelate ⇌ meso-2,6-Diaminopimelate | cytosol | 5.1.1.7 | - | -
rxn02011: UDP-N-acetylmuramoyl-L-alanyl-D-glutamate:meso-2,6- | ATP + meso-2,6-Diaminopimelate + UDP-N-acetylmuramoyl-L-alanyl-D-glutamate → ADP + Phosphate + H+ + UDP-N-acetylmuramoyl-L-alanyl-D-gamma-glutamyl-meso-2-6-diaminopimelate | cytosol | 6.3.2.13 | - | -
rxn03164: UDP-N-acetylmuramoyl-L-alanyl-D-glutamyl-meso-2,6- | ATP + Ala-Ala + UDP-N-acetylmuramoyl-L-alanyl-D-gamma-glutamyl-meso-2-6-diaminopimelate → ADP + Phosphate + H+ + UDP-N-acetylmuramoyl-L-alanyl-D-glutamyl-6-carboxy-L-lysyl-D-alanyl- D-alanine | cytosol | 6.3.2.10, 6.3.2.15 | - | -
rxn02929: 2,3,4,5-Tetrahydrodipicolinate:NADP+ oxidoreductase | NADP + tetrahydrodipicolinate ⇌ NADPH + H+ + Dihydrodipicolinate | cytosol | 1.3.1.26 | - | -
rxn03030: Acetyl-CoA:L-2,3,4,5-tetrahydrodipicolinate N2-acetyltransferase | H2O + Acetyl-CoA + tetrahydrodipicolinate ⇌ CoA + L-2-Acetamido-6-oxopimelate | cytosol | 2.3.1.89 | - | -
rxn03086: Acetyl-L,L-diaminopimelate aminotransferase | 2-Oxoglutarate + N-acetyl-LL-2,6-diaminopimelate ⇌ L-Glutamate + L-2-Acetamido-6-oxopimelate | cytosol | 2.6.1.- | - | -